Organism: Micrococcus luteus NCTC 2665. Proteins placed by automatic annotation (unreviewed entries).

Other members. Genes: Mlut_18020 (C5CCT3)

Pathway: acetoin degradation (ketone degradation) in Micrococcus luteus NCTC 2665.
